thioredoxin pathway

Organism: Ananas comosus
Source: PineappleCyc enzyme list, placed on PMN pathways by enzyme name (computationally predicted pathway/genome database)

Reaction steps:
1. an oxidized thioredoxin + NADPH + H+ => a reduced thioredoxin + NADP+ (EC 1.8.1.9; THIOREDOXIN-REDUCT-NADPH-RXN)
   enzyme: thioredoxin reductase, encoded by Aco024446, Aco008924, Aco005099, Aco010586, Aco003629, Aco027999, Aco028000, Aco015047, Aco025720, Aco025721, Aco025723, Aco020254, Aco020255, Aco025302, Aco006537, Aco018532, Aco015359, Aco001909, Aco019871, Aco016041
   follows step 2
2. a reduced thioredoxin + an oxidized electron carrier => an oxidized thioredoxin + a reduced two electron carrier (THIOREDOXIN-RXN)
   no enzyme is linked to this step in the database

Genes (20): Aco024446, Aco008924, Aco005099, Aco010586, Aco003629, Aco027999, Aco028000, Aco015047, Aco025720, Aco025721, Aco025723, Aco020254, Aco020255, Aco025302, Aco006537, Aco018532, Aco015359, Aco001909, Aco019871, Aco016041

Identifier: THIOREDOX-PWY
Pathway class: Reductant Biosynthesis
Evidence in the reference record: experimental

Summary (from the reference record of this pathway):
General background: Thioredoxins are ubiquitous small proteins, i.e. thiol:disulfide oxidoreductases, which contain a reactive disulfide bridge. Therefore reduced thioredoxins have the ability to regulate a vast number of physiological functions by reducing disulfide bridges on target proteins. The so oxidized thiredoxins are then reduced back by thioredoxin reductases; the cyclic process referred to as thioredoxin system [PMID 15012197]. Thioredoxins are found in different cellular components such as cytosol (TRXh), mitochondria and chloroplasts (TRXm, f, x and y). Those thioredoxins are reduced by different electron donor systems; the chloroplastic thioredoxins using ferredoxin and the cytosolic/mitochondrial thioredoxins NADPH as electron source [PMID 15642341]. About the pathway: Two genes (NTRA, NTRB) encoding cytosolic and mitochondrial isoforms of thioredoxin disulfide reductase have been identified and partially characterized in Arabidopsis thaliana [PMID 8308900]. Using knock-out mutants of Arabidopsis the two genes have been shown to both express two splice variants each, encoding for cytosolic and mitochondrial isoforms. The results indicate that NTRA codes mainly for the cytosolic isoform and NTRB represents the major mitochondrial form [PMID 8308900] [PMID 15642341]. Recently a third isoform NTRC has been identified in rice which counterpart in Arabidopsis thaliana appears to be involved in plant protection against oxidative stress [PMID 15292215].
